Fatty acid biosynthesis - Sporosarcina ureilytica
KEGG pathway surl00061
Organism: Sporosarcina ureilytica (Prokaryotes > Bacteria > Bacilli > Sporosarcina)
Genes are placed on KEGG's reference pathway by orthology. The organism may not use every step.
Class: Metabolism > Lipid metabolism

[Fatty acid biosynthesis, elongation (module M00083, complete in this genome)]
Step 1: Acetyl-[acyl-carrier protein] + Malonyl-[acyl-carrier protein] => Acetoacetyl-[acp]. Acetyl-[acyl-carrier protein] + Malonyl-[acyl-carrier protein] <=> Acetoacetyl-[acp] + CO2 + Acyl-carrier protein (R04355, EC 2.3.1.179). Catalysed by 3-oxoacyl-[acyl-carrier-protein] synthase II: BI350_13540, BI350_15070.
Step 2: Acetoacetyl-[acp] <=> (3R)-3-Hydroxybutanoyl-[acyl-carrier protein]. (3R)-3-Hydroxybutanoyl-[acyl-carrier protein] + NADP+ <=> Acetoacetyl-[acp] + NADPH + H+ (R04533, EC 1.1.1.100). Catalysed by 3-oxoacyl-[acyl-carrier protein] reductase: BI350_07180, BI350_07935, BI350_08230, BI350_12170, BI350_14750.
Step 3: (3R)-3-Hydroxybutanoyl-[acyl-carrier protein] <=> But-2-enoyl-[acyl-carrier protein]. (3R)-3-Hydroxybutanoyl-[acyl-carrier protein] <=> But-2-enoyl-[acyl-carrier protein] + H2O (R04428, EC 4.2.1.59). Catalysed by 3-hydroxyacyl-[acyl-carrier-protein] dehydratase: BI350_15515.
Step 4: But-2-enoyl-[acyl-carrier protein] <=> Butyryl-[acp]. Butyryl-[acp] + NAD+ <=> But-2-enoyl-[acyl-carrier protein] + NADH + H+ (R04429, EC 1.3.1.9). Catalysed by enoyl-[acyl-carrier protein] reductase I: BI350_09550, BI350_10015. Alternatively: Butyryl-[acp] + NADP+ <=> But-2-enoyl-[acyl-carrier protein] + NADPH + H+ (R04430, EC 1.3.1.10, 1.3.1.104). Catalysed by enoyl-[acyl-carrier protein] reductase I: BI350_09550, BI350_10015; enoyl-[acyl-carrier protein] reductase III: BI350_04045.
Step 5: Butyryl-[acp] + Malonyl-[acyl-carrier protein] => 3-Oxohexanoyl-[acp]. Butyryl-[acp] + Malonyl-[acyl-carrier protein] <=> 3-Oxohexanoyl-[acp] + CO2 + Acyl-carrier protein (R04952, EC 2.3.1.179). Catalysed by 3-oxoacyl-[acyl-carrier-protein] synthase II: BI350_13540, BI350_15070.
Step 6: 3-Oxohexanoyl-[acp] <=> (3R)-3-Hydroxyhexanoyl-[acyl-carrier protein]. (3R)-3-Hydroxyhexanoyl-[acyl-carrier protein] + NADP+ <=> 3-Oxohexanoyl-[acp] + NADPH + H+ (R04953, EC 1.1.1.100). Catalysed by 3-oxoacyl-[acyl-carrier protein] reductase: BI350_07180, BI350_07935, BI350_08230, BI350_12170, BI350_14750.
Step 7: (3R)-3-Hydroxyhexanoyl-[acyl-carrier protein] <=> trans-Hex-2-enoyl-[acp]. (3R)-3-Hydroxyhexanoyl-[acyl-carrier protein] <=> trans-Hex-2-enoyl-[acp] + H2O (R04954, EC 4.2.1.59). Catalysed by 3-hydroxyacyl-[acyl-carrier-protein] dehydratase: BI350_15515.
Step 8: trans-Hex-2-enoyl-[acp] <=> Hexanoyl-[acp]. Hexanoyl-[acp] + NAD+ <=> trans-Hex-2-enoyl-[acp] + NADH + H+ (R04955, EC 1.3.1.9). Catalysed by enoyl-[acyl-carrier protein] reductase I: BI350_09550, BI350_10015. Alternatively: Hexanoyl-[acp] + NADP+ <=> trans-Hex-2-enoyl-[acp] + NADPH + H+ (R04956, EC 1.3.1.10, 1.3.1.104). Catalysed by enoyl-[acyl-carrier protein] reductase I: BI350_09550, BI350_10015; enoyl-[acyl-carrier protein] reductase III: BI350_04045.
Step 9: Hexanoyl-[acp] + Malonyl-[acyl-carrier protein] => 3-Oxooctanoyl-[acp]. Hexanoyl-[acp] + Malonyl-[acyl-carrier protein] <=> 3-Oxooctanoyl-[acp] + CO2 + Acyl-carrier protein (R04957, EC 2.3.1.179). Catalysed by 3-oxoacyl-[acyl-carrier-protein] synthase II: BI350_13540, BI350_15070.
Step 10: 3-Oxooctanoyl-[acp] <=> (3R)-3-Hydroxyoctanoyl-[acyl-carrier protein]. (3R)-3-Hydroxyoctanoyl-[acyl-carrier protein] + NADP+ <=> 3-Oxooctanoyl-[acp] + NADPH + H+ (R04536, EC 1.1.1.100). Catalysed by 3-oxoacyl-[acyl-carrier protein] reductase: BI350_07180, BI350_07935, BI350_08230, BI350_12170, BI350_14750.
Step 11: (3R)-3-Hydroxyoctanoyl-[acyl-carrier protein] <=> trans-Oct-2-enoyl-[acp]. (3R)-3-Hydroxyoctanoyl-[acyl-carrier protein] <=> trans-Oct-2-enoyl-[acp] + H2O (R04537, EC 4.2.1.59). Catalysed by 3-hydroxyacyl-[acyl-carrier-protein] dehydratase: BI350_15515.
Step 12: trans-Oct-2-enoyl-[acp] <=> Octanoyl-[acp]. Octanoyl-[acp] + NAD+ <=> trans-Oct-2-enoyl-[acp] + NADH + H+ (R04958, EC 1.3.1.9). Catalysed by enoyl-[acyl-carrier protein] reductase I: BI350_09550, BI350_10015. Alternatively: Octanoyl-[acp] + NADP+ <=> trans-Oct-2-enoyl-[acp] + NADPH + H+ (R04959, EC 1.3.1.10, 1.3.1.104). Catalysed by enoyl-[acyl-carrier protein] reductase I: BI350_09550, BI350_10015; enoyl-[acyl-carrier protein] reductase III: BI350_04045.
Step 13: Octanoyl-[acp] + Malonyl-[acyl-carrier protein] => 3-Oxodecanoyl-[acp]. Octanoyl-[acp] + Malonyl-[acyl-carrier protein] <=> 3-Oxodecanoyl-[acp] + CO2 + Acyl-carrier protein (R04960, EC 2.3.1.179). Catalysed by 3-oxoacyl-[acyl-carrier-protein] synthase II: BI350_13540, BI350_15070.
Step 14: 3-Oxodecanoyl-[acp] <=> (3R)-3-Hydroxydecanoyl-[acyl-carrier protein]. (3R)-3-Hydroxydecanoyl-[acyl-carrier protein] + NADP+ <=> 3-Oxodecanoyl-[acp] + NADPH (R04534, EC 1.1.1.100). Catalysed by 3-oxoacyl-[acyl-carrier protein] reductase: BI350_07180, BI350_07935, BI350_08230, BI350_12170, BI350_14750.
Step 15: (3R)-3-Hydroxydecanoyl-[acyl-carrier protein] <=> trans-Dec-2-enoyl-[acp]. (3R)-3-Hydroxydecanoyl-[acyl-carrier protein] <=> trans-Dec-2-enoyl-[acp] + H2O (R04535, EC 4.2.1.59). Catalysed by 3-hydroxyacyl-[acyl-carrier-protein] dehydratase: BI350_15515.
Step 16: trans-Dec-2-enoyl-[acp] <=> Decanoyl-[acp]. Decanoyl-[acp] + NAD+ <=> trans-Dec-2-enoyl-[acp] + NADH + H+ (R04961, EC 1.3.1.9). Catalysed by enoyl-[acyl-carrier protein] reductase I: BI350_09550, BI350_10015. Alternatively: Decanoyl-[acp] + NADP+ <=> trans-Dec-2-enoyl-[acp] + NADPH + H+ (R04962, EC 1.3.1.10, 1.3.1.104). Catalysed by enoyl-[acyl-carrier protein] reductase I: BI350_09550, BI350_10015; enoyl-[acyl-carrier protein] reductase III: BI350_04045.
Step 17: Decanoyl-[acp] + Malonyl-[acyl-carrier protein] => 3-Oxododecanoyl-[acp]. Decanoyl-[acp] + Malonyl-[acyl-carrier protein] <=> 3-Oxododecanoyl-[acp] + CO2 + Acyl-carrier protein (R04963, EC 2.3.1.179). Catalysed by 3-oxoacyl-[acyl-carrier-protein] synthase II: BI350_13540, BI350_15070.
Step 18: 3-Oxododecanoyl-[acp] <=> (3R)-3-Hydroxydodecanoyl-[acyl-carrier protein]. (3R)-3-Hydroxydodecanoyl-[acyl-carrier protein] + NADP+ <=> 3-Oxododecanoyl-[acp] + NADPH + H+ (R04964, EC 1.1.1.100). Catalysed by 3-oxoacyl-[acyl-carrier protein] reductase: BI350_07180, BI350_07935, BI350_08230, BI350_12170, BI350_14750.
Step 19: (3R)-3-Hydroxydodecanoyl-[acyl-carrier protein] <=> trans-Dodec-2-enoyl-[acp]. (3R)-3-Hydroxydodecanoyl-[acyl-carrier protein] <=> trans-Dodec-2-enoyl-[acp] + H2O (R04965, EC 4.2.1.59). Catalysed by 3-hydroxyacyl-[acyl-carrier-protein] dehydratase: BI350_15515.
Step 20: trans-Dodec-2-enoyl-[acp] <=> Dodecanoyl-[acyl-carrier protein]. Dodecanoyl-[acyl-carrier protein] + NAD+ <=> trans-Dodec-2-enoyl-[acp] + NADH + H+ (R04724, EC 1.3.1.9). Catalysed by enoyl-[acyl-carrier protein] reductase I: BI350_09550, BI350_10015. Alternatively: Dodecanoyl-[acyl-carrier protein] + NADP+ <=> trans-Dodec-2-enoyl-[acp] + NADPH + H+ (R04725, EC 1.3.1.10, 1.3.1.104). Catalysed by enoyl-[acyl-carrier protein] reductase I: BI350_09550, BI350_10015; enoyl-[acyl-carrier protein] reductase III: BI350_04045.
Step 21: Dodecanoyl-[acyl-carrier protein] + Malonyl-[acyl-carrier protein] => 3-Oxotetradecanoyl-[acp]. Dodecanoyl-[acyl-carrier protein] + Malonyl-[acyl-carrier protein] <=> 3-Oxotetradecanoyl-[acp] + CO2 + Acyl-carrier protein (R04726, EC 2.3.1.179). Catalysed by 3-oxoacyl-[acyl-carrier-protein] synthase II: BI350_13540, BI350_15070.
Step 22: 3-Oxotetradecanoyl-[acp] <=> (3R)-3-Hydroxytetradecanoyl-[acyl-carrier protein]. (3R)-3-Hydroxytetradecanoyl-[acyl-carrier protein] + NADP+ <=> 3-Oxotetradecanoyl-[acp] + NADPH + H+ (R04566, EC 1.1.1.100). Catalysed by 3-oxoacyl-[acyl-carrier protein] reductase: BI350_07180, BI350_07935, BI350_08230, BI350_12170, BI350_14750.
Step 23: (3R)-3-Hydroxytetradecanoyl-[acyl-carrier protein] <=> trans-Tetradec-2-enoyl-[acp]. (3R)-3-Hydroxytetradecanoyl-[acyl-carrier protein] <=> trans-Tetradec-2-enoyl-[acp] + H2O (R04568, EC 4.2.1.59). Catalysed by 3-hydroxyacyl-[acyl-carrier-protein] dehydratase: BI350_15515.
Step 24: trans-Tetradec-2-enoyl-[acp] <=> Tetradecanoyl-[acp]. Tetradecanoyl-[acp] + NAD+ <=> trans-Tetradec-2-enoyl-[acp] + NADH + H+ (R04966, EC 1.3.1.9). Catalysed by enoyl-[acyl-carrier protein] reductase I: BI350_09550, BI350_10015. Alternatively: Tetradecanoyl-[acp] + NADP+ <=> trans-Tetradec-2-enoyl-[acp] + NADPH + H+ (R04967, EC 1.3.1.10, 1.3.1.104). Catalysed by enoyl-[acyl-carrier protein] reductase I: BI350_09550, BI350_10015; enoyl-[acyl-carrier protein] reductase III: BI350_04045.
Step 25: Tetradecanoyl-[acp] + Malonyl-[acyl-carrier protein] => 3-Oxohexadecanoyl-[acp]. Tetradecanoyl-[acp] + Malonyl-[acyl-carrier protein] <=> 3-Oxohexadecanoyl-[acp] + CO2 + Acyl-carrier protein (R04968, EC 2.3.1.179). Catalysed by 3-oxoacyl-[acyl-carrier-protein] synthase II: BI350_13540, BI350_15070.
Step 26: 3-Oxohexadecanoyl-[acp] <=> (3R)-3-Hydroxypalmitoyl-[acyl-carrier protein]. (3R)-3-Hydroxypalmitoyl-[acyl-carrier protein] + NADP+ <=> 3-Oxohexadecanoyl-[acp] + NADPH + H+ (R04543, EC 1.1.1.100). Catalysed by 3-oxoacyl-[acyl-carrier protein] reductase: BI350_07180, BI350_07935, BI350_08230, BI350_12170, BI350_14750.
Step 27: (3R)-3-Hydroxypalmitoyl-[acyl-carrier protein] <=> trans-Hexadec-2-enoyl-[acp]. (3R)-3-Hydroxypalmitoyl-[acyl-carrier protein] <=> trans-Hexadec-2-enoyl-[acp] + H2O (R04544, EC 4.2.1.59). Catalysed by 3-hydroxyacyl-[acyl-carrier-protein] dehydratase: BI350_15515.
Step 28: trans-Hexadec-2-enoyl-[acp] <=> Hexadecanoyl-[acp]. Hexadecanoyl-[acp] + NAD+ <=> trans-Hexadec-2-enoyl-[acp] + NADH + H+ (R04969, EC 1.3.1.9). Catalysed by enoyl-[acyl-carrier protein] reductase I: BI350_09550, BI350_10015. Alternatively: Hexadecanoyl-[acp] + NADP+ <=> trans-Hexadec-2-enoyl-[acp] + NADPH + H+ (R04970, EC 1.3.1.10, 1.3.1.104). Catalysed by enoyl-[acyl-carrier protein] reductase I: BI350_09550, BI350_10015; enoyl-[acyl-carrier protein] reductase III: BI350_04045.

[Fatty acid biosynthesis, initiation (module M00082, complete in this genome)]
Step 1: Acetyl-CoA <=> Malonyl-CoA. ATP + Acetyl-CoA + HCO3- <=> ADP + Orthophosphate + Malonyl-CoA (R00742, EC 6.4.1.2). Catalysed by acetyl-CoA carboxylase, biotin carboxylase subunit: BI350_12975; acetyl-CoA carboxylase carboxyl transferase subunit alpha: BI350_06545; acetyl-CoA carboxylase carboxyl transferase subunit beta: BI350_06540; acetyl-CoA carboxylase biotin carboxyl carrier protein: BI350_09930, BI350_11825, BI350_12970.
Step 2: Malonyl-CoA => Malonyl-[acyl-carrier protein]. Malonyl-CoA + Acyl-carrier protein <=> CoA + Malonyl-[acyl-carrier protein] (R01626, EC 2.3.1.39). Catalysed by [acyl-carrier-protein] S-malonyltransferase: BI350_12655.
Step 3: From the substrate of step 1: Acetyl-CoA => Acetyl-[acyl-carrier protein]. Reaction R01624. No gene is listed for this step.
Step 4: Acetyl-[acyl-carrier protein] + Malonyl-[acyl-carrier protein] => Acetoacetyl-[acp]. Reaction R04355 (BI350_13540, BI350_15070), as in step 1 of module M00083.
  Alternative to steps 3-4: Acetyl-CoA + Malonyl-[acyl-carrier protein] => Acetoacetyl-[acp]. Acetyl-CoA + Malonyl-[acyl-carrier protein] <=> Acetoacetyl-[acp] + CoA + CO2 (R10707, EC 2.3.1.180). Catalysed by 3-oxoacyl-[acyl-carrier-protein] synthase III: BI350_13545.

[Further reactions]
  Hexadecanoic acid => Palmitoyl-CoA. ATP + Hexadecanoic acid + CoA <=> AMP + Palmitoyl-CoA + Diphosphate (R01280, EC 6.2.1.3). Catalysed by long-chain-fatty-acid---CoA ligase: BI350_06100, BI350_06905, BI350_07170, BI350_13940.
  Acyl-[acyl-carrier protein] + Malonyl-[acyl-carrier protein] => 3-Oxoacyl-[acyl-carrier protein]. Acyl-[acyl-carrier protein] + Malonyl-[acyl-carrier protein] <=> 3-Oxoacyl-[acyl-carrier protein] + CO2 + Acyl-carrier protein (R02768, EC 2.3.1.179). Catalysed by 3-oxoacyl-[acyl-carrier-protein] synthase II: BI350_13540, BI350_15070.
  3-Oxoacyl-[acyl-carrier protein] <=> (3R)-3-Hydroxyacyl-[acyl-carrier protein]. (3R)-3-Hydroxyacyl-[acyl-carrier protein] + NADP+ <=> 3-Oxoacyl-[acyl-carrier protein] + NADPH + H+ (R02767, EC 1.1.1.100). Catalysed by 3-oxoacyl-[acyl-carrier protein] reductase: BI350_07180, BI350_07935, BI350_08230, BI350_12170, BI350_14750.
  (3R)-3-Hydroxyacyl-[acyl-carrier protein] <=> trans-2,3-Dehydroacyl-[acyl-carrier protein]. (3R)-3-Hydroxyacyl-[acyl-carrier protein] <=> trans-2,3-Dehydroacyl-[acyl-carrier protein] + H2O (R10208, EC 4.2.1.59). Catalysed by 3-hydroxyacyl-[acyl-carrier-protein] dehydratase: BI350_15515.
  trans-2,3-Dehydroacyl-[acyl-carrier protein] <=> Acyl-[acyl-carrier protein]. Acyl-[acyl-carrier protein] + NAD+ <=> trans-2,3-Dehydroacyl-[acyl-carrier protein] + NADH + H+ (R01403, EC 1.3.1.9). Catalysed by enoyl-[acyl-carrier protein] reductase I: BI350_09550, BI350_10015.
  trans-2,3-Dehydroacyl-[acyl-carrier protein] <=> Acyl-[acyl-carrier protein]. Acyl-[acyl-carrier protein] + NADP+ <=> trans-2,3-Dehydroacyl-[acyl-carrier protein] + NADPH + H+ (R01404, EC 1.3.1.10, 1.3.1.104). Catalysed by enoyl-[acyl-carrier protein] reductase I: BI350_09550, BI350_10015; enoyl-[acyl-carrier protein] reductase III: BI350_04045.
  Hexadecanoyl-[acp] + Malonyl-[acyl-carrier protein] => 3-Oxostearoyl-[acp]. Hexadecanoyl-[acp] + Malonyl-[acyl-carrier protein] <=> 3-Oxostearoyl-[acp] + Acyl-carrier protein + CO2 (R07762, EC 2.3.1.179). Catalysed by 3-oxoacyl-[acyl-carrier-protein] synthase II: BI350_13540, BI350_15070.
  3-Oxostearoyl-[acp] <=> (3R)-3-Hydroxyoctadecanoyl-[acyl-carrier protein]. 3-Oxostearoyl-[acp] + NADPH + H+ <=> (3R)-3-Hydroxyoctadecanoyl-[acyl-carrier protein] + NADP+ (R07763, EC 1.1.1.100). Catalysed by 3-oxoacyl-[acyl-carrier protein] reductase: BI350_07180, BI350_07935, BI350_08230, BI350_12170, BI350_14750.
  (3R)-3-Hydroxyoctadecanoyl-[acyl-carrier protein] <=> (2E)-Octadecenoyl-[acp]. (3R)-3-Hydroxyoctadecanoyl-[acyl-carrier protein] <=> (2E)-Octadecenoyl-[acp] + H2O (R07764, EC 2.3.1.-, 4.2.1.-). Catalysed by 3-hydroxyacyl-[acyl-carrier-protein] dehydratase: BI350_15515.
  (2E)-Octadecenoyl-[acp] <=> Octadecanoyl-[acyl-carrier protein]. (2E)-Octadecenoyl-[acp] + NADH + H+ <=> Octadecanoyl-[acyl-carrier protein] + NAD+ (R07765, EC 1.3.1.9). Catalysed by enoyl-[acyl-carrier protein] reductase I: BI350_09550, BI350_10015.
  Long-chain fatty acid => Long-chain acyl-CoA. ATP + Long-chain fatty acid + CoA <=> AMP + Diphosphate + Long-chain acyl-CoA (R00390, EC 6.2.1.3). Catalysed by long-chain-fatty-acid---CoA ligase: BI350_06100, BI350_06905, BI350_07170, BI350_13940.

[Other genes on the map]
  BI350_12645: acyl carrier protein [K02078]

[Modules complete in this genome]
  beta-Oxidation, acyl-CoA synthesis (M00086)
  Fatty acid biosynthesis, initiation (M00082)
  Fatty acid biosynthesis, elongation (M00083)
